Organism: Homo sapiens

Components:
- NTF4 (Neurotrophin-4, UniProt P34130)
- FADD (FAS-associated death domain protein, UniProt Q13158)

hu.MAP: huMAP3_06668.1
Evidence: machine learning method evidence used in automatic assertion (ECO:0008004)

Complex: Predicted complex FADD-NTF4
Complex Portal accession: CPX-14933